One subsystem of Hypericibacter-adhaerens (paromita98/RECONSTRUCTION-OF-GENOME-SCALE-METABOLIC-MODEL), a genome-scale metabolic model of Hypericibacter adhaerens: 3 reactions and 8 genes.

1. Acetyl-CoA:acetyl-CoA C-acetyltransferase, EC 2.3.1.9
   2 Acetyl-CoA <-> CoA + Acetoacetyl-CoA  (cytosol)
   Genes: NZ_CP042582_1_2041346_2042512 or NZ_CP042582_1_4502421_4503593 or NZ_CP042582_1_4973079_4971922 or NZ_CP042582_1_5308661_5309782 or NZ_CP042582_1_709560_708397
   KEGG R00238; MetaNetX MNXR95194

2. butanoyl-CoA:acetyl-CoA C-butanoyltransferase, EC 2.3.1.9, 2.3.1.16
   Acetyl-CoA + Butyryl-CoA <-> CoA + 3-Oxohexanoyl-CoA  (cytosol)
   Genes: NZ_CP042582_1_4502391_4503671 or NZ_CP042582_1_4973085_4971922
   KEGG R01177; MetaNetX MNXR95196

3. (R)-3-Hydroxybutanoate:NAD+ oxidoreductase, EC 1.1.1.30
   NAD + (R)-3-Hydroxybutanoate <-> H+ + NADH + Acetoacetate  (cytosol)
   Genes: NZ_CP042582_1_2997074_2997841
   KEGG R01361; MetaNetX MNXR96232

Genes: NZ_CP042582_1_2041346_2042512, NZ_CP042582_1_4502421_4503593, NZ_CP042582_1_4973079_4971922, NZ_CP042582_1_5308661_5309782, NZ_CP042582_1_709560_708397, NZ_CP042582_1_4502391_4503671, NZ_CP042582_1_4973085_4971922, NZ_CP042582_1_2997074_2997841

Subsystem: ketolysis